1,4-dihydroxy-2-naphthoate biosynthesis in Chlorobaculum thiosulfatiphilum

Class: Quinol/quinone metabolism. Proteins placed by automatic annotation (unreviewed entries).

Sub-pathway: 1,4-dihydroxy-2-naphthoate from chorismate
Step 1 of 7: isochorismate synthase (EC 5.4.4.2). Genes: menF (FGF66_06870, A0A5C4S6B8)
  chorismate = isochorismate [RHEA:18985]
Step 2 of 7: 2-succinyl-5-enolpyruvyl-6-hydroxy-3-cyclohexene-1-carboxylic-acid synthase (EC 2.2.1.9). Genes: menD (FGF66_06875, A0A5C4S5Z9)
  isochorismate + 2-oxoglutarate + H(+) = 5-enolpyruvoyl-6-hydroxy-2-succinyl-cyclohex-3-ene-1-carboxylate + CO2 [RHEA:25593]
Step 3 of 7: 2-succinyl-6-hydroxy-2,4-cyclohexadiene-1-carboxylate synthase (EC 4.2.99.20). Genes: menH (FGF66_06940, A0A5C4S6C7)
  5-enolpyruvoyl-6-hydroxy-2-succinyl-cyclohex-3-ene-1-carboxylate = (1R,6R)-6-hydroxy-2-succinyl-cyclohexa-2,4-diene-1-carboxylate + pyruvate [RHEA:25597]
Step 4 of 7: o-succinylbenzoate synthase (EC 4.2.1.113). Genes: menC (FGF66_06965, A0A5C4S5S0)
  (1R,6R)-6-hydroxy-2-succinyl-cyclohexa-2,4-diene-1-carboxylate = 2-succinylbenzoate + H2O [RHEA:10196]
Step 6 of 7: 1,4-dihydroxy-2-naphthoyl-CoA synthase (EC 4.1.3.36). Genes: menB (FGF66_06960, A0A5C4S7A6)
  2-succinylbenzoyl-CoA + H(+) = 1,4-dihydroxy-2-naphthoyl-CoA + H2O [RHEA:26562]
